Pathway: Exopolysaccharide biosynthesis - Thioalkalivibrio nitratireducens
KEGG pathway tni00543
Organism: Thioalkalivibrio nitratireducens (Prokaryotes > Bacteria > other Gammaproteobacteria > Thioalkalivibrio)
The steps and any description are KEGG's general ones. This genome's genes are matched to them by orthology.
Class: Metabolism > Glycan biosynthesis and metabolism

Genes
* wbjE_[H] (TVNIR_0701): Glycosyltransferase [K03208]
* wecA_[H] (TVNIR_1380): Undecaprenyl-phosphate N-acetylglucosaminyl 1-phosphate transferase [K02851; EC 2.7.8.33, 2.7.8.35]
* cysE_[H] (TVNIR_0870): Serine acetyltransferase [K00640; EC 2.3.1.30]
